Glycerol degradation via glycerol kinase pathway in Kibdelosporangium phytohabitans

Class: Polyol metabolism. Proteins placed by automatic annotation (unreviewed entries).

Sub-pathway: sn-glycerol 3-phosphate from glycerol
Step 1 of 1: glycerol kinase (EC 2.7.1.30). Genes: glpK (AOZ06_48480, A0A0N7F5A2), glpK (AOZ06_28445, A0A0N9HSW1), glpK (AOZ06_28460, A0A0N9I2P5)
  glycerol + ATP = sn-glycerol 3-phosphate + ADP + H(+) [RHEA:21644]
